Terpenoid backbone biosynthesis in Streptococcus infantarius subsp infantarius CJ18
Subsystem of AGORA2 Streptococcus infantarius subsp infantarius CJ18, a genome-scale metabolic model of Streptococcus infantarius subsp infantarius CJ18, version 2.01. It holds 5 reactions and 5 genes.

1. 4-(cytidine 5-diphospho)-2-C-methyl-D-erythritol kinase (CDPMEK), EC 2.7.1.148
   4-(cytidine 5-diphospho)-2-C-methyl-D-erythritol + ATP -> 2-phospho-4-(cytidine 5-diphospho)-2-C-methyl-D-erythritol + ADP + H+  (cytosol)
   Genes: SINF_RS00495

2. 1-deoxy-D-xylulose 5-phosphate synthase (DXPS), EC 4.1.3.37
   Glyceraldehyde 3-phosphate + H+ + Pyruvate -> CO2 + 1-deoxy-D-xylulose 5-phosphate  (cytosol)
   Genes: 1069533.5.1172.peg

3. all-trans-Heptaprenyltransferase (HETT), EC 2.5.1.90
   all-trans-Heptaprenyl diphosphate + Isopentenyl diphosphate -> all-trans-Octaprenyl diphosphate + Diphosphate  (cytosol)

4. dimethylallyl-diphosphate:leachianone-G 2-dimethylallyltransferase (LCNGDMAT)
   Dimethylallyl diphosphate + Leachianone G <-> Diphosphate + Sophoraflavanone G  (cytosol)
   Genes: SINF_RS03505 or WP_043914420.1

5. S-prenyl-L-cysteine:oxygen oxidoreductase (PCYSOR)
   H2O + O2 + Prenyl-L-cysteine -> L-cysteine + Hydrogen peroxide + Prenal  (cytosol)
   Genes: WP_014335138.1